Citrate cycle (TCA cycle) - Bacillus paralicheniformis
KEGG pathway blh00020
Organism: Bacillus paralicheniformis (Prokaryotes > Bacteria > Bacilli > Bacillus)
Projected from a reference pathway through KEGG orthologs, so not all of it need apply to this organism.
Class: Metabolism > Carbohydrate metabolism

The citrate cycle (TCA cycle, Krebs cycle) is an important aerobic pathway for the final steps of the oxidation of carbohydrates and fatty acids. The cycle starts with acetyl-CoA, the activated form of acetate, derived from glycolysis and pyruvate oxidation for carbohydrates and from beta oxidation of fatty acids. The two-carbon acetyl group in acetyl-CoA is transferred to the four-carbon compound of oxaloacetate to form the six-carbon compound of citrate. In a series of reactions two carbons in citrate are oxidized to CO2 and the reaction pathway supplies NADH for use in the oxidative phosphorylation and other metabolic processes. The pathway also supplies important precursor metabolites including 2-oxoglutarate. At the end of the cycle the remaining four-carbon part is transformed back to oxaloacetate. According to the genome sequence data, many organisms seem to lack genes for the full cycle, but contain genes for specific segments.

Citrate cycle (TCA cycle, Krebs cycle) (module M00009, complete in this genome)
1. Acetyl-CoA + Oxaloacetate <=> Citrate. Citrate + CoA <=> Acetyl-CoA + H2O + Oxaloacetate (R00351, EC 2.3.3.1, 2.3.3.5). Catalysed by citrate synthase: citA (BaLi_c11150), mmgD (BaLi_c41030); 2-methylcitrate synthase: citZ (BaLi_c31430).
2. Citrate <=> Isocitrate. Citrate <=> cis-Aconitate + H2O (R01325, EC 4.2.1.3). Catalysed by aconitate hydratase A / 2-methylisocitrate dehydratase: citB (BaLi_c21130). Then: Isocitrate <=> cis-Aconitate + H2O (R01900, EC 4.2.1.3). Catalysed by aconitate hydratase A / 2-methylisocitrate dehydratase: citB. Alternatively: Citrate <=> Isocitrate (R01324, EC 4.2.1.3). Catalysed by aconitate hydratase A / 2-methylisocitrate dehydratase: citB.
3. Isocitrate => 2-Oxoglutarate. Isocitrate + NADP+ <=> Oxalosuccinate + NADPH + H+ (R01899, EC 1.1.1.42). Catalysed by isocitrate dehydrogenase: icd (BaLi_c31420). Then: Oxalosuccinate <=> 2-Oxoglutarate + CO2 (R00268, EC 1.1.1.42). Catalysed by isocitrate dehydrogenase: icd. Alternatively: Isocitrate + NADP+ <=> 2-Oxoglutarate + CO2 + NADPH + H+ (R00267, EC 1.1.1.42). Catalysed by isocitrate dehydrogenase: icd.
4. 2-Oxoglutarate + Enzyme N6-(lipoyl)lysine => [Dihydrolipoyllysine-residue succinyltransferase] S-succinyldihydrolipoyllysine. 2-Oxoglutarate + Thiamin diphosphate <=> 3-Carboxy-1-hydroxypropyl-ThPP + CO2 (R00621, EC 1.2.4.2). Catalysed by 2-oxoglutarate dehydrogenase E1 component: odhA (BaLi_c23450). Then: 3-Carboxy-1-hydroxypropyl-ThPP + Enzyme N6-(lipoyl)lysine <=> [Dihydrolipoyllysine-residue succinyltransferase] S-succinyldihydrolipoyllysine + Thiamin diphosphate (R03316, EC 1.2.4.2). Catalysed by 2-oxoglutarate dehydrogenase E1 component: odhA. Alternatively: 2-Oxoglutarate + Enzyme N6-(lipoyl)lysine <=> [Dihydrolipoyllysine-residue succinyltransferase] S-succinyldihydrolipoyllysine + CO2 (R01700, EC 1.2.4.2). Catalysed by 2-oxoglutarate dehydrogenase E1 component: odhA.
5. [Dihydrolipoyllysine-residue succinyltransferase] S-succinyldihydrolipoyllysine <=> Succinyl-CoA + Enzyme N6-(dihydrolipoyl)lysine. Succinyl-CoA + Enzyme N6-(dihydrolipoyl)lysine <=> CoA + [Dihydrolipoyllysine-residue succinyltransferase] S-succinyldihydrolipoyllysine (R02570, EC 2.3.1.61). Catalysed by 2-oxoglutarate dehydrogenase E2 component (dihydrolipoamide succinyltransferase): odhB (BaLi_c23440).
6. Enzyme N6-(dihydrolipoyl)lysine <=> Enzyme N6-(lipoyl)lysine. Enzyme N6-(dihydrolipoyl)lysine + NAD+ <=> Enzyme N6-(lipoyl)lysine + NADH + H+ (R07618, EC 1.8.1.4). Catalysed by dihydrolipoyl dehydrogenase: acoL (BaLi_c09560), pdhD (BaLi_c17120), lpdV (BaLi_c26670).
7. Succinyl-CoA <=> Succinate. ATP + Succinate + CoA <=> ADP + Orthophosphate + Succinyl-CoA (R00405, EC 6.2.1.5). Catalysed by succinyl-CoA synthetase alpha subunit: sucD (BaLi_c18630); succinyl-CoA synthetase beta subunit: sucC (BaLi_c18620).
8. Succinate <=> Fumarate. Quinone + Succinate <=> Hydroquinone + Fumarate (R02164, EC 1.3.5.1). Catalysed by succinate dehydrogenase flavoprotein subunit: sdhA (BaLi_c30750); succinate dehydrogenase iron-sulfur subunit: sdhB (BaLi_c30740); succinate dehydrogenase cytochrome b subunit: sdhC (BaLi_c30760).
9. Fumarate <=> (S)-Malate. (S)-Malate <=> Fumarate + H2O (R01082, EC 4.2.1.2). Catalysed by fumarate hydratase, class II: fumC (BaLi_c35490).
10. (S)-Malate <=> Oxaloacetate. (S)-Malate + NAD+ <=> Oxaloacetate + NADH + H+ (R00342, EC 1.1.1.37). Catalysed by malate dehydrogenase: mdh (BaLi_c31410).

Pyruvate oxidation, pyruvate => acetyl-CoA (module M00307, complete in this genome)
1. Pyruvate + Thiamin diphosphate => 2-(alpha-Hydroxyethyl)thiamine diphosphate. Pyruvate + Thiamin diphosphate <=> 2-(alpha-Hydroxyethyl)thiamine diphosphate + CO2 (R00014, EC 1.2.4.1). Catalysed by pyruvate dehydrogenase E1 component subunit alpha: pdhA (BaLi_c17090); pyruvate dehydrogenase E1 component subunit beta: pdhB (BaLi_c17100).
2. 2-(alpha-Hydroxyethyl)thiamine diphosphate + Enzyme N6-(lipoyl)lysine <=> [Dihydrolipoyllysine-residue acetyltransferase] S-acetyldihydrolipoyllysine + Thiamin diphosphate (R03270, EC 1.2.4.1). Catalysed by pyruvate dehydrogenase E1 component subunit alpha: pdhA; pyruvate dehydrogenase E1 component subunit beta: pdhB.
3. [Dihydrolipoyllysine-residue acetyltransferase] S-acetyldihydrolipoyllysine <=> Acetyl-CoA + Enzyme N6-(dihydrolipoyl)lysine. Acetyl-CoA + Enzyme N6-(dihydrolipoyl)lysine <=> CoA + [Dihydrolipoyllysine-residue acetyltransferase] S-acetyldihydrolipoyllysine (R02569, EC 2.3.1.12). Catalysed by pyruvate dehydrogenase E2 component (dihydrolipoyllysine-residue acetyltransferase): acoC (BaLi_c09550), pdhC (BaLi_c17110).
- Alternative to steps 1-3: Pyruvate => Acetyl-CoA. Pyruvate + CoA + NAD+ <=> Acetyl-CoA + CO2 + NADH + H+ (R00209, EC 1.2.1.104). Catalysed by pyruvate dehydrogenase E1 component subunit alpha: pdhA; pyruvate dehydrogenase E1 component subunit beta: pdhB; dihydrolipoyl dehydrogenase: acoL, pdhD, lpdV; pyruvate dehydrogenase E2 component (dihydrolipoyllysine-residue acetyltransferase): acoC, pdhC.
4. Enzyme N6-(dihydrolipoyl)lysine <=> Enzyme N6-(lipoyl)lysine. Reaction R07618 (acoL, pdhD, lpdV), as in step 6 of module M00009.

Further reactions
- Oxaloacetate => Phosphoenolpyruvate. ATP + Oxaloacetate <=> ADP + Phosphoenolpyruvate + CO2 (R00341, EC 4.1.1.49). Catalysed by phosphoenolpyruvate carboxykinase (ATP): pckA (BaLi_c32680).
- Pyruvate => Oxaloacetate. ATP + Pyruvate + HCO3- <=> ADP + Orthophosphate + Oxaloacetate (R00344, EC 6.4.1.1). Catalysed by pyruvate carboxylase: pycA (BaLi_c17380).

Modules complete in this genome
- Citrate cycle, first carbon oxidation, oxaloacetate => 2-oxoglutarate (M00010)
- Citrate cycle, second carbon oxidation, 2-oxoglutarate => oxaloacetate (M00011)
- Gluconeogenesis, oxaloacetate => fructose-6P (M00003)
- Citrate cycle (TCA cycle, Krebs cycle) (M00009)
- Pyruvate oxidation, pyruvate => acetyl-CoA (M00307)
- Methylcitrate cycle (M00982)
